MapMan bin: Secondary metabolism > terpenoids > cycloartenol biosynthesis > squalene epoxidase
Species: Trochodendron aralioides
Database: MapMan bin assignment (PLAZA 5.0)
Identifier: 9.1.5.2
Parent bin: Secondary metabolism > terpenoids > cycloartenol biosynthesis

Genes assigned to this bin (4):
TAR628G1258, TAR381G1038, TAR376G1003, TAR625G1074
